Fatty acid biosynthesis - Flavobacterium acetivorans
KEGG pathway fav00061
Organism: Flavobacterium acetivorans (Prokaryotes > Bacteria > Bacteroidota > Flavobacterium)
The steps and any description are KEGG's general ones. This genome's genes are matched to them by orthology.
Only part of this genome's gene assignments is listed here.
Class: Metabolism > Lipid metabolism

[Fatty acid biosynthesis, elongation (module M00083, complete in this genome)]
1. Acetyl-[acyl-carrier protein] + Malonyl-[acyl-carrier protein] => Acetoacetyl-[acp]. Acetyl-[acyl-carrier protein] + Malonyl-[acyl-carrier protein] <=> Acetoacetyl-[acp] + CO2 + Acyl-carrier protein (R04355, EC 2.3.1.179). Catalysed by 3-oxoacyl-[acyl-carrier-protein] synthase II: fabF (LNP19_03480).
2. Acetoacetyl-[acp] <=> (3R)-3-Hydroxybutanoyl-[acyl-carrier protein]. (3R)-3-Hydroxybutanoyl-[acyl-carrier protein] + NADP+ <=> Acetoacetyl-[acp] + NADPH + H+ (R04533, EC 1.1.1.100). Catalysed by 3-oxoacyl-[acyl-carrier protein] reductase: fabG (LNP19_12060).
3. (3R)-3-Hydroxybutanoyl-[acyl-carrier protein] <=> But-2-enoyl-[acyl-carrier protein]. Reaction R04428.
4. But-2-enoyl-[acyl-carrier protein] <=> Butyryl-[acp]. Butyryl-[acp] + NAD+ <=> But-2-enoyl-[acyl-carrier protein] + NADH + H+ (R04429, EC 1.3.1.9). Catalysed by enoyl-[acyl-carrier protein] reductase / trans-2-enoyl-CoA reductase (NAD+): LNP19_13760.
5. Butyryl-[acp] + Malonyl-[acyl-carrier protein] => 3-Oxohexanoyl-[acp]. Butyryl-[acp] + Malonyl-[acyl-carrier protein] <=> 3-Oxohexanoyl-[acp] + CO2 + Acyl-carrier protein (R04952, EC 2.3.1.179). Catalysed by 3-oxoacyl-[acyl-carrier-protein] synthase II: fabF.
6. 3-Oxohexanoyl-[acp] <=> (3R)-3-Hydroxyhexanoyl-[acyl-carrier protein]. (3R)-3-Hydroxyhexanoyl-[acyl-carrier protein] + NADP+ <=> 3-Oxohexanoyl-[acp] + NADPH + H+ (R04953, EC 1.1.1.100). Catalysed by 3-oxoacyl-[acyl-carrier protein] reductase: fabG.
7. (3R)-3-Hydroxyhexanoyl-[acyl-carrier protein] <=> trans-Hex-2-enoyl-[acp]. Reaction R04954.
8. trans-Hex-2-enoyl-[acp] <=> Hexanoyl-[acp]. Hexanoyl-[acp] + NAD+ <=> trans-Hex-2-enoyl-[acp] + NADH + H+ (R04955, EC 1.3.1.9). Catalysed by enoyl-[acyl-carrier protein] reductase / trans-2-enoyl-CoA reductase (NAD+): LNP19_13760.
9. Hexanoyl-[acp] + Malonyl-[acyl-carrier protein] => 3-Oxooctanoyl-[acp]. Hexanoyl-[acp] + Malonyl-[acyl-carrier protein] <=> 3-Oxooctanoyl-[acp] + CO2 + Acyl-carrier protein (R04957, EC 2.3.1.179). Catalysed by 3-oxoacyl-[acyl-carrier-protein] synthase II: fabF.
10. 3-Oxooctanoyl-[acp] <=> (3R)-3-Hydroxyoctanoyl-[acyl-carrier protein]. (3R)-3-Hydroxyoctanoyl-[acyl-carrier protein] + NADP+ <=> 3-Oxooctanoyl-[acp] + NADPH + H+ (R04536, EC 1.1.1.100). Catalysed by 3-oxoacyl-[acyl-carrier protein] reductase: fabG.
11. (3R)-3-Hydroxyoctanoyl-[acyl-carrier protein] <=> trans-Oct-2-enoyl-[acp]. Reaction R04537.
12. trans-Oct-2-enoyl-[acp] <=> Octanoyl-[acp]. Octanoyl-[acp] + NAD+ <=> trans-Oct-2-enoyl-[acp] + NADH + H+ (R04958, EC 1.3.1.9). Catalysed by enoyl-[acyl-carrier protein] reductase / trans-2-enoyl-CoA reductase (NAD+): LNP19_13760.
13. Octanoyl-[acp] + Malonyl-[acyl-carrier protein] => 3-Oxodecanoyl-[acp]. Octanoyl-[acp] + Malonyl-[acyl-carrier protein] <=> 3-Oxodecanoyl-[acp] + CO2 + Acyl-carrier protein (R04960, EC 2.3.1.179). Catalysed by 3-oxoacyl-[acyl-carrier-protein] synthase II: fabF.
14. 3-Oxodecanoyl-[acp] <=> (3R)-3-Hydroxydecanoyl-[acyl-carrier protein]. (3R)-3-Hydroxydecanoyl-[acyl-carrier protein] + NADP+ <=> 3-Oxodecanoyl-[acp] + NADPH (R04534, EC 1.1.1.100). Catalysed by 3-oxoacyl-[acyl-carrier protein] reductase: fabG.
15. (3R)-3-Hydroxydecanoyl-[acyl-carrier protein] <=> trans-Dec-2-enoyl-[acp]. Reaction R04535.
16. trans-Dec-2-enoyl-[acp] <=> Decanoyl-[acp]. Decanoyl-[acp] + NAD+ <=> trans-Dec-2-enoyl-[acp] + NADH + H+ (R04961, EC 1.3.1.9). Catalysed by enoyl-[acyl-carrier protein] reductase / trans-2-enoyl-CoA reductase (NAD+): LNP19_13760.
17. Decanoyl-[acp] + Malonyl-[acyl-carrier protein] => 3-Oxododecanoyl-[acp]. Decanoyl-[acp] + Malonyl-[acyl-carrier protein] <=> 3-Oxododecanoyl-[acp] + CO2 + Acyl-carrier protein (R04963, EC 2.3.1.179). Catalysed by 3-oxoacyl-[acyl-carrier-protein] synthase II: fabF.
18. 3-Oxododecanoyl-[acp] <=> (3R)-3-Hydroxydodecanoyl-[acyl-carrier protein]. (3R)-3-Hydroxydodecanoyl-[acyl-carrier protein] + NADP+ <=> 3-Oxododecanoyl-[acp] + NADPH + H+ (R04964, EC 1.1.1.100). Catalysed by 3-oxoacyl-[acyl-carrier protein] reductase: fabG.
19. (3R)-3-Hydroxydodecanoyl-[acyl-carrier protein] <=> trans-Dodec-2-enoyl-[acp]. Reaction R04965.
20. trans-Dodec-2-enoyl-[acp] <=> Dodecanoyl-[acyl-carrier protein]. Dodecanoyl-[acyl-carrier protein] + NAD+ <=> trans-Dodec-2-enoyl-[acp] + NADH + H+ (R04724, EC 1.3.1.9). Catalysed by enoyl-[acyl-carrier protein] reductase / trans-2-enoyl-CoA reductase (NAD+): LNP19_13760.
21. Dodecanoyl-[acyl-carrier protein] + Malonyl-[acyl-carrier protein] => 3-Oxotetradecanoyl-[acp]. Dodecanoyl-[acyl-carrier protein] + Malonyl-[acyl-carrier protein] <=> 3-Oxotetradecanoyl-[acp] + CO2 + Acyl-carrier protein (R04726, EC 2.3.1.179). Catalysed by 3-oxoacyl-[acyl-carrier-protein] synthase II: fabF.
22. 3-Oxotetradecanoyl-[acp] <=> (3R)-3-Hydroxytetradecanoyl-[acyl-carrier protein]. (3R)-3-Hydroxytetradecanoyl-[acyl-carrier protein] + NADP+ <=> 3-Oxotetradecanoyl-[acp] + NADPH + H+ (R04566, EC 1.1.1.100). Catalysed by 3-oxoacyl-[acyl-carrier protein] reductase: fabG.
23. (3R)-3-Hydroxytetradecanoyl-[acyl-carrier protein] <=> trans-Tetradec-2-enoyl-[acp]. Reaction R04568.
24. trans-Tetradec-2-enoyl-[acp] <=> Tetradecanoyl-[acp]. Tetradecanoyl-[acp] + NAD+ <=> trans-Tetradec-2-enoyl-[acp] + NADH + H+ (R04966, EC 1.3.1.9). Catalysed by enoyl-[acyl-carrier protein] reductase / trans-2-enoyl-CoA reductase (NAD+): LNP19_13760.
25. Tetradecanoyl-[acp] + Malonyl-[acyl-carrier protein] => 3-Oxohexadecanoyl-[acp]. Tetradecanoyl-[acp] + Malonyl-[acyl-carrier protein] <=> 3-Oxohexadecanoyl-[acp] + CO2 + Acyl-carrier protein (R04968, EC 2.3.1.179). Catalysed by 3-oxoacyl-[acyl-carrier-protein] synthase II: fabF.
26. 3-Oxohexadecanoyl-[acp] <=> (3R)-3-Hydroxypalmitoyl-[acyl-carrier protein]. (3R)-3-Hydroxypalmitoyl-[acyl-carrier protein] + NADP+ <=> 3-Oxohexadecanoyl-[acp] + NADPH + H+ (R04543, EC 1.1.1.100). Catalysed by 3-oxoacyl-[acyl-carrier protein] reductase: fabG.
27. (3R)-3-Hydroxypalmitoyl-[acyl-carrier protein] <=> trans-Hexadec-2-enoyl-[acp]. Reaction R04544.
28. trans-Hexadec-2-enoyl-[acp] <=> Hexadecanoyl-[acp]. Hexadecanoyl-[acp] + NAD+ <=> trans-Hexadec-2-enoyl-[acp] + NADH + H+ (R04969, EC 1.3.1.9). Catalysed by enoyl-[acyl-carrier protein] reductase / trans-2-enoyl-CoA reductase (NAD+): LNP19_13760.

[Further reactions]
Acetyl-CoA <=> Malonyl-CoA. ATP + Acetyl-CoA + HCO3- <=> ADP + Orthophosphate + Malonyl-CoA (R00742, EC 6.4.1.2). Catalysed by acetyl-CoA carboxylase, biotin carboxylase subunit: accC (LNP19_03150); acetyl-CoA carboxylase carboxyl transferase subunit beta: accD (LNP19_02670); acetyl-CoA carboxylase biotin carboxyl carrier protein: accB (LNP19_03155).
Malonyl-CoA => Malonyl-[acyl-carrier protein]. Malonyl-CoA + Acyl-carrier protein <=> CoA + Malonyl-[acyl-carrier protein] (R01626, EC 2.3.1.39). Catalysed by [acyl-carrier-protein] S-malonyltransferase: fabD (LNP19_06600).
Hexadecanoic acid => Palmitoyl-CoA. ATP + Hexadecanoic acid + CoA <=> AMP + Palmitoyl-CoA + Diphosphate (R01280, EC 6.2.1.3). Catalysed by long-chain-fatty-acid---CoA ligase: LNP19_09205.
Acyl-[acyl-carrier protein] + Malonyl-[acyl-carrier protein] => 3-Oxoacyl-[acyl-carrier protein]. Acyl-[acyl-carrier protein] + Malonyl-[acyl-carrier protein] <=> 3-Oxoacyl-[acyl-carrier protein] + CO2 + Acyl-carrier protein (R02768, EC 2.3.1.179). Catalysed by 3-oxoacyl-[acyl-carrier-protein] synthase II: fabF.
3-Oxoacyl-[acyl-carrier protein] <=> (3R)-3-Hydroxyacyl-[acyl-carrier protein]. (3R)-3-Hydroxyacyl-[acyl-carrier protein] + NADP+ <=> 3-Oxoacyl-[acyl-carrier protein] + NADPH + H+ (R02767, EC 1.1.1.100). Catalysed by 3-oxoacyl-[acyl-carrier protein] reductase: fabG.
trans-2,3-Dehydroacyl-[acyl-carrier protein] <=> Acyl-[acyl-carrier protein]. Acyl-[acyl-carrier protein] + NAD+ <=> trans-2,3-Dehydroacyl-[acyl-carrier protein] + NADH + H+ (R01403, EC 1.3.1.9). Catalysed by enoyl-[acyl-carrier protein] reductase / trans-2-enoyl-CoA reductase (NAD+): LNP19_13760.
Hexadecanoyl-[acp] + Malonyl-[acyl-carrier protein] => 3-Oxostearoyl-[acp]. Hexadecanoyl-[acp] + Malonyl-[acyl-carrier protein] <=> 3-Oxostearoyl-[acp] + Acyl-carrier protein + CO2 (R07762, EC 2.3.1.179). Catalysed by 3-oxoacyl-[acyl-carrier-protein] synthase II: fabF.
3-Oxostearoyl-[acp] <=> (3R)-3-Hydroxyoctadecanoyl-[acyl-carrier protein]. 3-Oxostearoyl-[acp] + NADPH + H+ <=> (3R)-3-Hydroxyoctadecanoyl-[acyl-carrier protein] + NADP+ (R07763, EC 1.1.1.100). Catalysed by 3-oxoacyl-[acyl-carrier protein] reductase: fabG.
Octadecanoyl-[acyl-carrier protein] => Oleoyl-[acyl-carrier protein]. Octadecanoyl-[acyl-carrier protein] + 2 Reduced ferredoxin + Oxygen + 2 H+ <=> Oleoyl-[acyl-carrier protein] + 2 Oxidized ferredoxin + 2 H2O (R03370, EC 1.14.19.2). Catalysed by acyl-[acyl-carrier protein] desaturase: LNP19_04415.
Hexadecanoyl-[acp] => Hexadecenoyl-[acyl-carrier protein]. Hexadecanoyl-[acp] + 2 Reduced ferredoxin + Oxygen + 2 H+ <=> Hexadecenoyl-[acyl-carrier protein] + 2 Oxidized ferredoxin + 2 H2O (R08161, EC 1.14.19.2). Catalysed by acyl-[acyl-carrier protein] desaturase: LNP19_04415.
Long-chain fatty acid => Long-chain acyl-CoA. ATP + Long-chain fatty acid + CoA <=> AMP + Diphosphate + Long-chain acyl-CoA (R00390, EC 6.2.1.3). Catalysed by long-chain-fatty-acid---CoA ligase: LNP19_09205.

[Modules complete in this genome]
beta-Oxidation, acyl-CoA synthesis (M00086)
Fatty acid biosynthesis, elongation (M00083)
